Organism: Lasius niger. Proteins placed by automatic annotation (unreviewed entries).

Member: tRNA carboxymethyluridine synthase (EC 2.3.1.311). Genes: RF55_3785 (A0A0J7L0D2)
  uridine(34) in tRNA + acetyl-CoA + S-adenosyl-L-methionine + H2O = 5-(carboxymethyl)uridine(34) in tRNA + 5'-deoxyadenosine + L-methionine + CoA + 2 H(+) [RHEA:61020]
Other members. Genes: RF55_7598 (A0A0J7KPZ0), RF55_3622 (A0A0J7L0L6), RF55_1780 (A0A0J7L4L2), RF55_1721 (A0A0J7L5N0), RF55_8642 (A0A0J7NFY5)

Pathway: 5-methoxycarbonylmethyl-2-thiouridine-tRNA biosynthesis (trna modification) in Lasius niger.
